One subsystem of Path2Models BMID000000140908, a genome-scale metabolic model of Vibrio sp. EJY3: 12 reactions and 20 genes.
The model assigns no subsystems; reactions are grouped by the KEGG pathway of their KEGG reaction, so a group may be only a fragment of its pathway. Arrows are two-way because the pipeline did not curate directions.

1. ATP:FMN adenylyltransferase, EC 2.7.7.2
   H(+) + ATP + flavin mononucleotide <-> diphosphate(3-) + FAD  (intracellular)
   Genes: VEJY3_02405 or MetaCyc_GJV8_493_MONOMER

2. GTP 7,8-8,9-dihydrolase (diphosphate-forming), EC 3.5.4.25
   3 H2O + GTP <-> 2 H(+) + diphosphate(3-) + formate + 2,5-diamino-4-hydroxy-6-(5-phosphonatoribosylamino)pyrimidine(3-)  (intracellular)
   Genes: VEJY3_03135 or VEJY3_10120 or MetaCyc_GJV8_2059_MONOMER

3. 2,5-Diamino-6-hydroxy-4-(5-phosphoribosylamino)-pyrimidine 2-aminohydrolase, EC 3.5.4.26
   H(+) + H2O + 2,5-diamino-4-hydroxy-6-(5-phosphonatoribosylamino)pyrimidine(3-) <-> NH4(+) + 5-amino-6-(5-phospho-D-ribosylamino)uracil  (intracellular)
   Genes: VEJY3_03125 or MetaCyc_GJV8_644_MONOMER

4. 5-amino-6-(5-phosphoribitylamino)uracil:NADP+ 1'-oxidoreductase, EC 1.1.1.193
   H(+) + 5-amino-6-(5-phospho-D-ribosylamino)uracil + NADPH <-> 5-amino-6-(5-phospho-D-ribitylamino)uracil + NADP(+)  (intracellular)
   Genes: VEJY3_03125 or MetaCyc_GJV8_644_MONOMER

5. R07280, EC 3.1.3.-
   5-amino-6-(D-ribitylamino)uracil + phosphate <-> 5-amino-6-(5-phospho-D-ribitylamino)uracil + H2O  (intracellular)

6. FMNH2:NADP+ oxidoreductase, EC 1.5.1.-, 1.5.1.29, 1.5.1.38, 1.5.1.39
   2 H(+) + flavin mononucleotide + NADPH <-> FMNH2 + NADP(+)  (intracellular)
   Genes: VEJY3_15100 or MetaCyc_GJV8_3122_MONOMER or MetaCyc_GJV8_3485_MONOMER

7. FMNH2:NAD+ oxidoreductase, EC 1.5.1.-, 1.5.1.29, 1.5.1.39, 1.5.1.41, 1.5.1.42
   2 H(+) + NADH(2-) + flavin mononucleotide <-> FMNH2 + NAD(+)  (intracellular)
   Genes: VEJY3_15100 or MetaCyc_GJV8_3633_MONOMER

8. D-ribulose 5-phosphate formate-lyase (L-3,4-dihydroxybutan-2-one 4-phosphate-forming), EC 4.1.99.12
   H(+) + 1-deoxy-L-glycero-tetrulose 4-phosphate + formate <-> D-ribulose 5-phosphate(2-)  (intracellular)
   Genes: VEJY3_03135 or VEJY3_17426 or MetaCyc_GJV8_3551_MONOMER or MetaCyc_GJV8_646_MONOMER

9. ATP:riboflavin 5'-phosphotransferase, EC 2.7.1.26
   H(+) + flavin mononucleotide + ADP <-> riboflavin + ATP  (intracellular)
   Genes: VEJY3_02405 or MetaCyc_GJV8_493_MONOMER

10. 6,7-Dimethyl-8-(1-D-ribityl)lumazine:6,7-dimethyl-8-(1-D-ribityl)lumazine 2,3-butanediyltransferase, EC 2.5.1.9
   H(+) + riboflavin + 5-amino-6-(D-ribitylamino)uracil <-> H(+) + 2 6,7-dimethyl-8-(1-D-ribityl)lumazine  (intracellular)
   Genes: VEJY3_03130 or VEJY3_07085 or MetaCyc_GJV8_645_MONOMER or MetaCyc_GJV8_1459_MONOMER

11. 5-amino-6-(D-ribitylamino)uracil butanedionetransferase, EC 2.5.1.78, 2.5.1.9
   H(+) + 6,7-dimethyl-8-(1-D-ribityl)lumazine + 2 H2O + phosphate <-> H(+) + 1-deoxy-L-glycero-tetrulose 4-phosphate + 5-amino-6-(D-ribitylamino)uracil  (intracellular)
   Genes: VEJY3_03140 or MetaCyc_GJV8_647_MONOMER

12. CTP:riboflavin 5'-phosphotransferase, EC 2.7.1.161
   H(+) + CDP + flavin mononucleotide <-> riboflavin + CTP(3-)  (intracellular)
   Genes: VEJY3_02405

Genes: VEJY3_03135, VEJY3_17426, MetaCyc_GJV8_3551_MONOMER, MetaCyc_GJV8_646_MONOMER, VEJY3_02405, MetaCyc_GJV8_493_MONOMER, VEJY3_10120, MetaCyc_GJV8_2059_MONOMER, VEJY3_03125, MetaCyc_GJV8_644_MONOMER, VEJY3_03140, MetaCyc_GJV8_647_MONOMER, VEJY3_03130, VEJY3_07085, MetaCyc_GJV8_645_MONOMER, MetaCyc_GJV8_1459_MONOMER, VEJY3_15100, MetaCyc_GJV8_3633_MONOMER, MetaCyc_GJV8_3122_MONOMER, MetaCyc_GJV8_3485_MONOMER

Subsystem: Riboflavin metabolism